# Cell adhesion molecules - Charadrius vociferus (killdeer)
KEGG pathway cvf04514
Organism: Charadrius vociferus (killdeer) (Eukaryotes > Animals > Birds > other Neoaves)
Projected from a reference pathway through KEGG orthologs, so not all of it need apply to this organism.
Class: Environmental Information Processing > Signaling molecules and interaction

[Interactions and regulation (reference wiring, genes placed by orthology)]
* CLDN12 group (CLDN12, CLDN3, CLDN2, CLDN11, CLDN18, CLDN20, CLDN14, CLDN10, CLDN16, CLDN1, CLDN19, CLDN34, CLDN23, 104292401 [CLDN], 104292402 [CLDN], 104289841 [CLDN], 104282677 [CLDN], 104290703 [CLDN], 104295183 [CLDN], 104295209 [CLDN]) binds CLDN12 group.
* NECTIN3 binds NECTIN1.
* 104290930 [CD80] activates CD28, CTLA4 and CD274.
* CD86 activates CD28 and CTLA4.
* 104293766 [ICOSLG] activates 104291011 [ICOS], CD28 and CTLA4.
* VSIR activates IGSF11.
* CD274 activates 104290930 [CD80].
* 104292679 [MHC1] activates CD8A/CD8B.
* JAM2 binds JAM2 and JAM3.
* JAM3 binds JAM2 and JAM3.
* CDH5 binds CDH5.
* JAM3 binds ITGB2.
* CDH2 activates CDH2.
* NCAM2/NCAM1 binds NCAM2/NCAM1.
* CADM1 binds CADM1.
* NEGR1 binds NEGR1.
* NFASC binds the complex of CNTNAP1 + CNTN1.
* CNTN2 binds the complex of CNTNAP2 + CNTN2.
* NECTIN1 activates NECTIN1.
* 104292669 [MHC2] group (104292669 [MHC2], 104288153 [MHC2], 104291819 [MHC2], 104291821 [MHC2], 104289279 [MHC2]) activates 104293427 [CD4].
* CD274 activates PDCD1.
* CD40 binds CD40LG.
* PECAM1 binds PECAM1.
* CD99L2/CD99/XG binds CD99L2/CD99/XG.
* The complex of ITGA9 + ITGB1 activates VCAM1.
* VCAM1 binds ITGA4.
* JAM2 binds the complex of ITGB1 + ITGA4.
* The complex of ITGB1 + ITGA4 activates VCAM1.
* LRRC4C activates NTNG1.
* LRRC4 activates NTNG2.
* MPZ binds MPZ.
* CDH2 binds CDH2.
* PDCD1LG2 activates PDCD1.
* CD40LG activates CD40.
* CD28 activates 104290930 [CD80].
* JAM3 binds ITGB2.
* SELE binds GLG1.
* MADCAM1 binds ITGA4.
* NRXN3/NRXN1 activates NLGN3/NLGN1/NLGN4X.
* PTPRS binds SLITRK1 group (SLITRK1, SLITRK2, SLITRK4, SLITRK5, SLITRK6).
* PTPRD binds SLITRK3.
* ITGB2 activates CD226.
* PECAM1 activates PECAM1.
* CNTN1 activates NRCAM.
* NCAM2/NCAM1 activates NCAM2/NCAM1.
* CADM3 binds CADM3.
* PTPRM binds PTPRM.
* NFASC binds the complex of CNTNAP1 + CNTN1.
* CDH3 binds CDH3.
* CNTN2 binds CNTN2.
* CNTN2 binds the complex of CNTNAP2 + CNTN2.
* CDH4 activates CDH4.

[Genes]
* CD2 (104290911): T-cell surface antigen CD2 [K06449]
* VSIR (104294211): platelet receptor Gi24 [K23268]
* IGSF11 (104281898): immunoglobulin superfamily member 11 [K06791]
* 104290930: T-lymphocyte activation antigen CD80-like [K05412]
* CD274 (104291424): programmed cell death 1 ligand 1 [K06745]
* CD28 (104291014): T-cell-specific surface glycoprotein CD28 [K06470]
* CD86 (104293141): T-lymphocyte activation antigen CD86 [K05413]
* CTLA4 (104291013): cytotoxic T-lymphocyte protein 4 [K06538]
* 104293766: ICOS ligand-like [K06710]
* 104291011: inducible T-cell costimulator-like [K06713]
* 104292669: uncharacterized protein LOC104292669 [K06752]
* 104288153: LOW QUALITY PROTEIN: class II histocompatibility antigen, M alpha chain-like [K06752]
* 104291819: RLA class II histocompatibility antigen, DP alpha-1 chain [K06752]
* 104291821: class II histocompatibility antigen, B-L beta chain-like [K06752]
* 104289279: HLA class II histocompatibility antigen, DM beta chain-like [K06752]
* 104293427: uncharacterized protein LOC104293427 [K06454]
* 104292679: class I histocompatibility antigen, F10 alpha chain-like [K06751]
* CD8A (104284215): T-cell surface glycoprotein CD8 alpha chain [K06458]
* CD8B (104284212): T-cell surface glycoprotein CD8 beta chain [K06459]
* PDCD1LG2 (104291432): programmed cell death 1 ligand 2 [K06708]
* CD276 (104295793): CD276 antigen [K06746]
* VTCN1 (104281879): LOW QUALITY PROTEIN: V-set domain-containing T-cell activation inhibitor 1 [K06747]
* PDCD1 (104285024): programmed cell death protein 1 [K06744]
* CD40 (104293957): tumor necrosis factor receptor superfamily member 5 [K03160]
* CD40LG (104283520): CD40 ligand [K03161]
* ALCAM (104285284): CD166 antigen [K06547]
* CD226 (104290029): CD226 antigen [K06567]
* ITGB2 (104292068): integrin beta-2 [K06464]
* PTPRC (104286351): receptor-type tyrosine-protein phosphatase C [K06478; EC 3.1.3.48]
* NECTIN3 (104289534): nectin-3 isoform X1 [K06592]
* CLDN12 (104291152): claudin-12 [K06087]
* 104292401: claudin-22-like [K06087]
* 104292402: claudin-22-like [K06087]
* 104289841: claudin-4-like [K06087]
* CLDN3 (104289851): claudin-3 [K06087]
* CLDN2 (104290178): claudin-2 [K06087]
* CLDN11 (104285922): claudin-11 [K06087]
* CLDN18 (104288535): claudin-18 isoform X1 [K06087]
* CLDN20 (104288754): claudin-20 [K06087]
* CLDN14 (104292007): claudin-14 [K06087]
* CLDN10 (104292284): claudin-10 [K06087]
* 104282677: claudin-15-like [K06087]
* CLDN16 (104284971): claudin-16 [K06087]
* CLDN1 (104285027): claudin-1 [K06087]
* 104290703: claudin-16-like [K06087]
* CLDN19 (104290704): claudin-19 [K06087]
* CLDN34 (104287278): claudin-3 [K06087]
* CLDN23 (104294115): claudin-23 [K06087]
* 104295183: claudin-8-like [K06087]
* 104295209: claudin-8-like [K06087]
* JAM2 (104295195): junctional adhesion molecule B [K06735]
* JAM3 (104291546): junctional adhesion molecule C [K06785]
* CDH5 (104283234): cadherin-5 [K06533]
* PECAM1 (104295083): LOW QUALITY PROTEIN: platelet endothelial cell adhesion molecule [K06471]
* CD99L2 (104290244): CD99 antigen-like protein 2 [K06520]
* CD99 (104290365): CD99 antigen [K06520]
* XG (104290366): glycoprotein Xg [K06520]
* SELP (104293375): P-selectin [K06496]
* ITGA4 (104286976): LOW QUALITY PROTEIN: integrin alpha-4 [K06483]
* ITGB1 (104295369): integrin beta-1 [K05719]
* ITGA9 (104292205): integrin alpha-9 [K06585]
* VCAM1 (104286199): vascular cell adhesion protein 1 [K06527]
* MADCAM1 (104294390): mucosal addressin cell adhesion molecule 1 [K06779]
* CD34 (104289280): hematopoietic progenitor cell antigen CD34 [K06474]
* GLG1 (104284789): Golgi apparatus protein 1 [K06816]
* SELE (104293409): E-selectin [K06494]
* NECTIN1 (104295400): LOW QUALITY PROTEIN: nectin-1 [K06081]
* CDH2 (104287930): cadherin-2 [K06736]
* NCAM2 (104283808): neural cell adhesion molecule 2 [K06491]
* NCAM1 (104284184): neural cell adhesion molecule 1 [K06491]
* CADM1 (104296100): cell adhesion molecule 1 [K06781]
* NEGR1 (104285524): neuronal growth regulator 1 [K06775]
* NTNG1 (104286209): netrin-G1 [K07522]
* LRRC4C (104295800): leucine-rich repeat-containing protein 4C [K07523]
* NTNG2 (104292810): netrin-G2 [K16359]
* LRRC4 (104290285): LOW QUALITY PROTEIN: leucine-rich repeat-containing protein 4 [K16351]
* PTPRF (104286122): receptor-type tyrosine-protein phosphatase F [K05695; EC 3.1.3.48]
* SDC1 (104286725): syndecan-1 [K06257]
* SDC2 (104292523): syndecan-2 [K16336]
* SDC3 (104293518): syndecan-3 [K16337]
* SDC4 (104285135): syndecan-4 [K16338]
* ITGAV (104291018): integrin alpha-V [K06487]
* ITGB8 (104281539): integrin beta-8 [K06591]
* ITGA8 (104289931): integrin alpha-8 [K06584]
* NRXN3 (104288281): neurexin 3 [K07377]
* NRXN1 (104295116): neurexin-1-beta [K07377]
* NLGN3 (104283546): LOW QUALITY PROTEIN: neuroligin-3 [K07378]
* NLGN1 (104285929): neuroligin-1 isoform X1 [K07378]
* NLGN4X (104290359): neuroligin-4, X-linked isoform X1 [K07378]
* PTPRS (104295421): LOW QUALITY PROTEIN: receptor-type tyrosine-protein phosphatase S [K06778; EC 3.1.3.48]
* SLITRK1 (104294252): SLIT and NTRK-like protein 1 [K25832]
* SLITRK2 (104290186): SLIT and NTRK-like protein 2 [K25833]
* SLITRK4 (104290184): SLIT and NTRK-like protein 4 [K25835]
* SLITRK5 (104294254): SLIT and NTRK-like protein 5 [K25836]
* SLITRK6 (104294253): SLIT and NTRK-like protein 6 [K25837]
* PTPRD (104286772): receptor-type tyrosine-protein phosphatase delta [K06777; EC 3.1.3.48]
* SLITRK3 (104285970): SLIT and NTRK-like protein 3 [K25834]
* CADM3 (104282684): cell adhesion molecule 3 [K06780]
* NRCAM (104282738): neuronal cell adhesion molecule isoform X1 [K06756]
* CNTN1 (104282764): LOW QUALITY PROTEIN: contactin-1 [K06759]
* PTPRM (104281922): receptor-type tyrosine-protein phosphatase mu [K05693; EC 3.1.3.48]
* CNTN2 (104289301): contactin-2 [K06760]
* NFASC (104289353): neurofascin [K06757]
* CNTNAP1 (104295244): LOW QUALITY PROTEIN: contactin-associated protein 1 [K07379]
* CNTNAP2 (104295312): contactin-associated protein-like 2 [K07380]
* MPZ (104282690): myelin protein P0 [K06770]
* ITGA6 (104294880): integrin alpha-6 [K06485]
* CDH3 (104291147): cadherin-3 [K06796]
* CDH4 (104294037): cadherin-4 [K06797]
* NEO1 (104295769): neogenin isoform X1 [K06766]
